A KEGG organism pathway
Organism: Vibrio alfacsensis (Prokaryotes > Bacteria > other Gammaproteobacteria > Vibrio)
Derived from the reference map by orthology, which does not show that the pathway is active here.

[Reaction sequence 1]
Step 1: Sedoheptulose 7-phosphate <=> D-glycero-beta-D-manno-Heptose 7-phosphate (R05645, EC 5.3.1.28). Catalysed by D-sedoheptulose 7-phosphate isomerase: D1115_04175, D1115_23005.
Step 2: D-glycero-beta-D-manno-Heptose 7-phosphate => D-glycero-beta-D-manno-Heptose 1,7-bisphosphate. ATP + D-glycero-beta-D-manno-Heptose 7-phosphate <=> ADP + D-glycero-beta-D-manno-Heptose 1,7-bisphosphate (R05646, EC 2.7.1.167). Catalysed by D-beta-D-heptose 7-phosphate kinase / D-beta-D-heptose 1-phosphate adenosyltransferase: hldE (D1115_13215).
Step 3: D-glycero-beta-D-manno-Heptose 1,7-bisphosphate => D-glycero-beta-D-manno-Heptose 1-phosphate. D-glycero-beta-D-manno-Heptose 1,7-bisphosphate + H2O <=> D-glycero-beta-D-manno-Heptose 1-phosphate + Orthophosphate (R05647, EC 3.1.3.82). Catalysed by D-glycero-D-manno-heptose 1,7-bisphosphate phosphatase: D1115_11725.
Step 4: D-glycero-beta-D-manno-Heptose 1-phosphate => ADP-D-glycero-beta-D-manno-heptose. ATP + D-glycero-beta-D-manno-Heptose 1-phosphate <=> Diphosphate + ADP-D-glycero-beta-D-manno-heptose (R05644, EC 2.7.7.70). Catalysed by D-beta-D-heptose 7-phosphate kinase / D-beta-D-heptose 1-phosphate adenosyltransferase: hldE.
Step 5: ADP-D-glycero-beta-D-manno-heptose <=> ADP-L-glycero-beta-D-manno-heptose (R05176, EC 5.1.3.20). Catalysed by ADP-L-glycero-D-manno-heptose 6-epimerase: D1115_14180.

[Reaction sequence 2]
Step 1: Sedoheptulose 7-phosphate <=> D-glycero-alpha-D-manno-Heptose 7-phosphate (R09769, EC 5.3.1.28). Catalysed by D-sedoheptulose 7-phosphate isomerase: D1115_04175, D1115_23005.
Step 2: D-glycero-alpha-D-manno-Heptose 7-phosphate => D-glycero-alpha-D-manno-Heptose 1,7-bisphosphate. D-glycero-alpha-D-manno-Heptose 7-phosphate + ATP <=> D-glycero-alpha-D-manno-Heptose 1,7-bisphosphate + ADP (R09770, EC 2.7.1.168). Catalysed by D-glycero-alpha-D-manno-heptose-7-phosphate kinase: D1115_23010.
Step 3: D-glycero-alpha-D-manno-Heptose 1,7-bisphosphate => D-glycero-alpha-D-manno-Heptose 1-phosphate. D-glycero-alpha-D-manno-Heptose 1,7-bisphosphate + H2O <=> D-glycero-alpha-D-manno-Heptose 1-phosphate + Orthophosphate (R09771, EC 3.1.3.83). Catalysed by D-glycero-D-manno-heptose 1,7-bisphosphate phosphatase: D1115_11725.
Step 4: D-glycero-alpha-D-manno-Heptose 1-phosphate => GDP-D-glycero-alpha-D-manno-heptose. D-glycero-alpha-D-manno-Heptose 1-phosphate + GTP <=> GDP-D-glycero-alpha-D-manno-heptose + Diphosphate (R09772, EC 2.7.7.71). Catalysed by D-glycero-alpha-D-manno-heptose 1-phosphate guanylyltransferase: D1115_23000.

[Reaction sequence 3]
Step 1: UDP-N-acetyl-alpha-D-glucosamine => UDP-2-acetamido-4-dehydro-2,6-dideoxyglucose. UDP-N-acetyl-alpha-D-glucosamine <=> UDP-2-acetamido-4-dehydro-2,6-dideoxyglucose + H2O (R10266, EC 4.2.1.135). Catalysed by UDP-N-acetylglucosamine 4,6-dehydratase: D1115_14010.
Step 2: UDP-2-acetamido-4-dehydro-2,6-dideoxyglucose => UDP-2-acetamido-2,6-dideoxy-alpha-D-glucose. UDP-2-acetamido-4-dehydro-2,6-dideoxyglucose + NADPH + H+ <=> UDP-2-acetamido-2,6-dideoxy-alpha-D-glucose + NADP+ (R12556, EC 1.1.1.426). Catalysed by UDP-N-acetyl-alpha-D-quinovosamine dehydrogenase: D1115_14020. Alternatively: UDP-2-acetamido-4-dehydro-2,6-dideoxyglucose + NADH + H+ <=> UDP-2-acetamido-2,6-dideoxy-alpha-D-glucose + NAD+ (R12760, EC 1.1.1.426). Catalysed by UDP-N-acetyl-alpha-D-quinovosamine dehydrogenase: D1115_14020.

[Reaction sequence 4 (genes listed for only part of it)]
Step 1: D-Ribulose 5-phosphate <=> D-Arabinose 5-phosphate. D-Arabinose 5-phosphate <=> D-Ribulose 5-phosphate (R01530, EC 5.3.1.13). Catalysed by arabinose-5-phosphate isomerase: kdsD (D1115_02115).
Step 2: D-Arabinose 5-phosphate => 3-Deoxy-D-manno-octulosonate 8-phosphate. 3-Deoxy-D-manno-octulosonate 8-phosphate + Orthophosphate <=> Phosphoenolpyruvate + D-Arabinose 5-phosphate + H2O (R03254, EC 2.5.1.55). Catalysed by 2-dehydro-3-deoxyphosphooctonate aldolase (KDO 8-P synthase): D1115_11440.
Step 3: 3-Deoxy-D-manno-octulosonate 8-phosphate => 3-Deoxy-D-manno-octulosonate. Reaction R03350. No gene is listed for this step.
Step 4: 3-Deoxy-D-manno-octulosonate => CMP-3-deoxy-D-manno-octulosonate. CTP + 3-Deoxy-D-manno-octulosonate <=> Diphosphate + CMP-3-deoxy-D-manno-octulosonate (R03351, EC 2.7.7.38). Catalysed by 3-deoxy-manno-octulosonate cytidylyltransferase (CMP-KDO synthetase): D1115_04990.

[Reaction sequence 5 (genes listed for only part of it)]
Step 1: D-Glucose 1-phosphate => dTDP-glucose. dTTP + D-Glucose 1-phosphate <=> Diphosphate + dTDP-glucose (R02328, EC 2.7.7.24). Catalysed by glucose-1-phosphate thymidylyltransferase: rfbA (D1115_14260).
Step 2: dTDP-glucose => dTDP-4-oxo-6-deoxy-D-glucose. dTDP-glucose <=> dTDP-4-oxo-6-deoxy-D-glucose + H2O (R06513, EC 4.2.1.46). Catalysed by dTDP-glucose 4,6-dehydratase: rfbB (D1115_14265).
Step 3: dTDP-4-oxo-6-deoxy-D-glucose => dTDP-4-dehydro-beta-L-rhamnose. Reaction R06514. No gene is listed for this step.
Step 4: dTDP-4-dehydro-beta-L-rhamnose => dTDP-L-rhamnose. Reaction R02777. No gene is listed for this step.

[Further reactions]
- UDP-glucose => UDP-glucuronate. UDP-glucose + H2O + 2 NAD+ <=> UDP-glucuronate + 2 NADH + 2 H+ (R00286, EC 1.1.1.22). Catalysed by UDPglucose 6-dehydrogenase: D1115_13990.
- GDP-4-dehydro-6-deoxy-D-mannose => GDP-L-fucose. GDP-L-fucose + NADP+ <=> GDP-4-dehydro-6-deoxy-D-mannose + NADPH + H+ (R05692, EC 1.1.1.271). Catalysed by GDP-L-fucose synthase: D1115_14050.
- UDP-N-acetyl-D-mannosamine => UDP-N-acetyl-D-mannosaminouronate. UDP-N-acetyl-D-mannosamine + 2 NAD+ + H2O <=> UDP-N-acetyl-D-mannosaminouronate + 2 NADH + 2 H+ (R03317, EC 1.1.1.336). Catalysed by UDP-N-acetyl-D-mannosaminuronic acid dehydrogenase: D1115_17925.
- D-Mannose 1-phosphate <=> GDP-mannose. GTP + D-Mannose 1-phosphate <=> Diphosphate + GDP-mannose (R00885, EC 2.7.7.13). Catalysed by mannose-1-phosphate guanylyltransferase: D1115_14040.
- N-Acetyl-alpha-D-glucosamine 1-phosphate => UDP-N-acetyl-alpha-D-glucosamine. UTP + N-Acetyl-alpha-D-glucosamine 1-phosphate <=> Diphosphate + UDP-N-acetyl-alpha-D-glucosamine (R00416, EC 2.7.7.23). Catalysed by bifunctional UDP-N-acetylglucosamine pyrophosphorylase / glucosamine-1-phosphate N-acetyltransferase: glmU (D1115_15215).

This pathway is O-Antigen nucleotide sugar biosynthesis - Vibrio alfacsensis.
KEGG pathway vaf00541
Class: Metabolism > Glycan biosynthesis and metabolism

[Modules complete in this genome]
- ADP-LDmanHep biosynthesis, sedoheptulose-7P => ADP-LDmanHep (M00064)
- GDP-DDmanHep biosynthesis, sedoheptulose-7P => GDP-DDmanHep (M01028)
- UDP-QuiNAc biosynthesis, UDP-GlcNAc => UDP-QuiNAc (M01009)
